Glycerolipid metabolism - Aeromonas bestiarum
KEGG pathway abes00561
Organism: Aeromonas bestiarum (Prokaryotes > Bacteria > other Gammaproteobacteria > Aeromonas)
Genes are placed on KEGG's reference pathway by orthology. The organism may not use every step.
Class: Metabolism > Lipid metabolism

## Acylglycerol degradation (module M00098, partly present)
1) Triacylglycerol => 1,2-Diacyl-sn-glycerol. Triacylglycerol + H2O <=> 1,2-Diacyl-sn-glycerol + Fatty acid (R02250, EC 3.1.1.3). Catalysed by triacylglycerol lipase: IU367_10885, IU367_02215.
2) 1,2-Diacyl-sn-glycerol => 1-Acylglycerol. 1,2-Diacyl-sn-glycerol + H2O <=> 1-Acylglycerol + Fatty acid (R02687, EC 3.1.1.3). Catalysed by triacylglycerol lipase: IU367_10885, IU367_02215.
3) 1-Acylglycerol => Glycerol. Reaction R01351. No gene is listed for this step.

## Further reactions
- sn-Glycerol 3-phosphate => 1-Acyl-sn-glycerol 3-phosphate. sn-Glycerol 3-phosphate + Acyl-CoA <=> 1-Acyl-sn-glycerol 3-phosphate + CoA (R00851, EC 2.3.1.15). Catalysed by glycerol-3-phosphate O-acyltransferase: plsB (IU367_00555).
- 1-Acyl-sn-glycerol 3-phosphate => Phosphatidate. Phosphatidate + CoA <=> 1-Acyl-sn-glycerol 3-phosphate + Acyl-CoA (R02241, EC 2.3.1.51). Catalysed by 1-acyl-sn-glycerol-3-phosphate acyltransferase: IU367_02820.
- 1,2-Diacyl-sn-glycerol => Triacylglycerol. Triacylglycerol + CoA <=> 1,2-Diacyl-sn-glycerol + Acyl-CoA (R02251, EC 2.3.1.20). Catalysed by wax synthase / diacylglycerol O-acyltransferase: IU367_10915.
- Glycerol => sn-Glycerol 3-phosphate. ATP + Glycerol <=> ADP + sn-Glycerol 3-phosphate (R00847, EC 2.7.1.30). Catalysed by glycerol kinase: glpK (IU367_13720).
- Acyl phosphate + sn-Glycerol 3-phosphate => 1-Acyl-sn-glycerol 3-phosphate. Acyl phosphate + sn-Glycerol 3-phosphate <=> 1-Acyl-sn-glycerol 3-phosphate + Orthophosphate (R12241, EC 2.3.1.275). Catalysed by acyl phosphate:glycerol-3-phosphate acyltransferase: plsY (IU367_19415).
- 1,2-Diacyl-sn-glycerol => Phosphatidate. ATP + 1,2-Diacyl-sn-glycerol <=> ADP + Phosphatidate (R02240, EC 2.7.1.107). Catalysed by diacylglycerol kinase (ATP): IU367_08015.
- Digalactosyl-diacylglycerol => 1,2-Diacyl-3-beta-D-galactosyl-sn-glycerol. Digalactosyl-diacylglycerol + H2O <=> 1,2-Diacyl-3-beta-D-galactosyl-sn-glycerol + D-Galactose (R04470, EC 3.2.1.22). Catalysed by alpha-galactosidase: IU367_09330.
- Glycerol <=> Glycerone. Glycerol + NAD+ <=> Glycerone + NADH + H+ (R01034, EC 1.1.1.6). Catalysed by glycerol dehydrogenase: IU367_09930, IU367_20235.
- Glycerone => Glycerone phosphate. Phosphoenolpyruvate + Glycerone <=> Pyruvate + Glycerone phosphate (R01012, EC 2.7.1.121). Catalysed by phosphoenolpyruvate---glycerone phosphotransferase subunit DhaK: dhaK (IU367_20250); phosphoenolpyruvate---glycerone phosphotransferase subunit DhaL: dhaL (IU367_20245); phosphoenolpyruvate---glycerone phosphotransferase subunit DhaM: IU367_20240.
- D-Glycerate => 2-Phospho-D-glycerate. D-Glycerate + ATP <=> 2-Phospho-D-glycerate + ADP (R08572, EC 2.7.1.165). Catalysed by glycerate 2-kinase: IU367_18530.
- Acyl-[acyl-carrier protein] => Acyl phosphate. Acyl-[acyl-carrier protein] + Orthophosphate <=> Acyl phosphate + Acyl-carrier protein (R12240, EC 2.3.1.274). Catalysed by phosphate acyltransferase: plsX (IU367_11050).
